A KEGG organism pathway
Organism: Winkia neuii subsp. anitrata (Prokaryotes > Bacteria > Actinomycetota > Winkia)
Derived from the reference map by orthology, which does not show that the pathway is active here.
Only part of this genome's gene assignments is listed here.

## Reactions
L-Glutamate => gamma-L-Glutamyl-L-cysteine. ATP + L-Glutamate + L-Cysteine <=> ADP + Orthophosphate + gamma-L-Glutamyl-L-cysteine (R00894, EC 6.3.2.2). Catalysed by glutamate---cysteine ligase / carboxylate-amine ligase: PIG85_00905.
Glutathione => Glutathione disulfide. Hydrogen peroxide + 2 Glutathione <=> Glutathione disulfide + 2 H2O (R00274, EC 1.11.1.9). Catalysed by glutathione peroxidase: PIG85_09150.
Cys-Gly => Glycine + L-Cysteine. Cys-Gly + H2O <=> L-Cysteine + Glycine (R00899, EC 3.4.11.2). Catalysed by aminopeptidase N: pepN (PIG85_07020).
R-S-Cysteinylglycine => S-Substituted L-cysteine + Glycine. R-S-Cysteinylglycine + H2O <=> S-Substituted L-cysteine + Glycine (R04951, EC 3.4.11.2). Catalysed by aminopeptidase N: pepN.
NADP+ => NADPH. 6-Phospho-D-gluconate + NADP+ <=> D-Ribulose 5-phosphate + CO2 + NADPH + H+ (R01528, EC 1.1.1.44). Catalysed by 6-phosphogluconate dehydrogenase: gndA (PIG85_00310).
NADP+ => NADPH. beta-D-Glucose 6-phosphate + NADP+ <=> D-Glucono-1,5-lactone 6-phosphate + NADPH + H+ (R02736, EC 1.1.1.363, 1.1.1.49). Catalysed by glucose-6-phosphate 1-dehydrogenase: zwf (PIG85_06020).
L-Ornithine => Putrescine. L-Ornithine <=> Putrescine + CO2 (R00670, EC 4.1.1.17). Catalysed by ornithine decarboxylase: speC (PIG85_08510).

Name of this pathway: Glutathione metabolism - Winkia neuii subsp. anitrata
KEGG pathway wne00480
Class: Metabolism > Metabolism of other amino acids
